Organism: Flavobacterium flevense. Proteins placed by automatic annotation (unreviewed entries).

Sub-pathway: heme A from heme O
Step 1 of 1: heme a synthase (EC 1.17.99.9). Genes: ctaA (FFL01_21870, A0A4Y4AWP6)
  Fe(II)-heme o + 2 A + H2O = Fe(II)-heme a + 2 AH2 [RHEA:63388]

Pathway: heme A biosynthesis (porphyrin-containing compound metabolism) in Flavobacterium flevense.
